# Two-component system - Dermacoccus nishinomiyaensis
KEGG pathway dni02020
Organism: Dermacoccus nishinomiyaensis (Prokaryotes > Bacteria > Actinomycetota > Dermacoccus)
Projected from a reference pathway through KEGG orthologs, so not all of it need apply to this organism.
Class: Environmental Information Processing > Signal transduction

Two-component signal transduction systems enable bacteria to sense, respond, and adapt to changes in their environment or in their intracellular state. Each two-component system consists of a sensor protein-histidine kinase (HK) and a response regulator (RR). In the prototypical two-component pathway, the sensor HK phosphorylates its own conserved His residue in response to a signal(s) in the environment. Subsequently, the phosphoryl group of HK is transferred onto a specific Asp residue on the RR. The activated RR can then effect changes in cellular physiology, often by regulating gene expression. Two-component pathways thus often enable cells to sense and respond to stimuli by inducing changes in transcription.

Interactions and regulation (reference wiring, genes placed by orthology):
- Orthophosphate is linked to HX89_11800 [senX3] (relation type not given).
- HX89_11800 [senX3] activates HX89_11795 [regX3] by phosphorylation.
- HX89_11795 [regX3] induces expression of HX89_11910 [pstS] and HX89_11800 [senX3].
- Potassium cation activates HX89_12865 [kdpD].
- HX89_12865 [kdpD] activates HX89_12860 [kdpE] by phosphorylation.
- HX89_12860 [kdpE] induces expression of HX89_12880 [kdpA], HX89_12875 [kdpB] and HX89_12870 [kdpC].
- CO is linked to HX89_10220 [devS] (relation type not given).
- HX89_10220 [devS] activates HX89_10210 [devR] by phosphorylation.
- Nitric oxide is linked to HX89_10220 [devS] (relation type not given).
- HX89_10175 [mtrB] activates HX89_10180 [mtrA] by phosphorylation.
- HX89_10180 [mtrA] induces expression of HX89_00660 [dnaA].
- HX89_09735 [glnD] activates HX89_09740 [glnB].

Genes:
- HX89_11800: histidine kinase [K07768; EC 2.7.13.3]
- HX89_11795: XRE family transcriptional regulator [K07776]
- HX89_11910: phosphate-binding protein [K02040]
- HX89_12865: histidine kinase [K07646; EC 2.7.13.3]
- HX89_12860: Fis family transcriptional regulator [K07667]
- HX89_12880: potassium-transporting ATPase subunit A [K01546]
- HX89_12875: potassium transporter KtrB [K01547; EC 7.2.2.6]
- HX89_12870: ATPase [K01548]
- HX89_10175: histidine kinase [K07654; EC 2.7.13.3]
- HX89_10180: transcriptional regulator [K07670]
- HX89_00660: chromosomal replication initiation protein [K02313]
- HX89_06445: hypothetical protein [K07260; EC 3.4.17.14]
- HX89_03165: citrate lyase subunit beta [K01644; EC 4.1.3.34]
- HX89_12455: aldolase [K01644; EC 4.1.3.34]
- HX89_10220: hypothetical protein [K07682; EC 2.7.13.3]
- HX89_10210: LuxR family transcriptional regulator [K07695]
- HX89_10045: hypothetical protein [K02651]
- HX89_10060: pilus assembly protein CpaF [K02283; EC 7.4.2.8]
- HX89_12770: pilus assembly protein CpaF [K02283; EC 7.4.2.8]
- HX89_10055: type II secretion system protein F [K12510]
- HX89_10050: pilus assembly protein TadB [K12511]
- HX89_09735: hypothetical protein [K00990; EC 2.7.7.59]
- HX89_09740: nitrogen regulatory protein P-II 1 [K04751]
- HX89_01560: glutamine synthetase [K01915; EC 6.3.1.2]
- HX89_06000: glutamine synthetase [K01915; EC 6.3.1.2]
- HX89_08755: glutamine synthetase [K01915; EC 6.3.1.2]
- HX89_03600: acetyl-CoA acetyltransferase [K00626; EC 2.3.1.9]
- HX89_04940: acetyl-CoA acetyltransferase [K00626; EC 2.3.1.9]
- HX89_11155: acetyl-CoA acetyltransferase [K00626; EC 2.3.1.9]
- HX89_07170: C4-dicarboxylate transporter [K11103]
- HX89_12810: Crp/Fnr family transcriptional regulator [K10914]
- HX89_02020: cytochrome BD ubiquinol oxidase subunit I [K00425; EC 7.1.1.7]
- HX89_02015: cytochrome C oxidase assembly protein [K00426; EC 7.1.1.7]
- HX89_13885: protein tyrosine phosphatase [K25307; EC 3.1.3.48]
